Organism: Rhizorhabdus dicambivorans Ndbn-20, genome GCF_002355275.1 (Alphaproteobacteria); 6 of 7 orthologous groups of one pathway present.

- SsuD, Pyrimidine monooxygenase RutA (COG2141; EC 1.14.99.46): CMV14_RS03505 (WP_066959702.1, 306 aa), CMV14_RS04205 (WP_066959733.1, 342 aa), CMV14_RS07535 (WP_083216042.1, 445 aa), CMV14_RS07570 (WP_083216044.1, 377 aa), CMV14_RS09775 (WP_066970202.1, 390 aa), CMV14_RS12235 (WP_066959159.1, 367 aa), CMV14_RS14625 (WP_066962731.1, 358 aa), CMV14_RS15005 (WP_066962932.1, 317 aa), CMV14_RS16640 (WP_066969492.1, 345 aa), CMV14_RS16845 (WP_066969023.1, 379 aa), CMV14_RS17550 (WP_066962304.1, 365 aa), CMV14_RS18910 (WP_176489050.1, 299 aa), CMV14_RS19405 (WP_066961406.1, 440 aa), CMV14_RS19450 (WP_066961425.1, 442 aa), CMV14_RS19485 (WP_176489137.1, 440 aa)
- PncA, Ureidoacrylate amidohydrolase (COG1335; EC 3.5.1.110): CMV14_RS22610 (WP_066966787.1, 258 aa)
- RidA, Enamine deaminase RidA (COG0251; EC 3.5.99.10): CMV14_RS01645 (WP_066959963.1, 155 aa), CMV14_RS06955 (WP_066960661.1, 131 aa), CMV14_RS17195 (WP_238147074.1, 128 aa), CMV14_RS19470 (WP_066961434.1, 119 aa), CMV14_RS23090 (WP_066963631.1, 170 aa)
- NfnB, Malonic semialdehyde reductase (COG0778; EC 1.1.1.298): CMV14_RS03845 (WP_066959594.1, 248 aa), CMV14_RS11370 (WP_066959005.1, 193 aa), CMV14_RS15330 (WP_066963113.1, 189 aa), CMV14_RS19435 (WP_066961421.1, 188 aa), CMV14_RS19880 (WP_083215975.1, 211 aa), CMV14_RS20620 (WP_066961888.1, 193 aa), CMV14_RS23460 (WP_066968668.1, 200 aa)
- YdfG, 3-hydroxy acid dehydrogenase (COG4221; 1.1.1.298;EC 1.1.1.381): CMV14_RS09880 (WP_066969830.1, 281 aa), CMV14_RS20685 (WP_066961849.1, 263 aa)
- RutF, NADH-flavin reductase (COG1853; EC 1.5.1.42): CMV14_RS06700 (WP_066960829.1, 162 aa), CMV14_RS14745 (WP_066962799.1, 214 aa), CMV14_RS14755 (WP_202820853.1, 134 aa)
Not found in this genome: UraA (COG2233)

Pathway or system: Pyrimidine degradation.
